Organism: Thermosulfuriphilus ammonigenes ST65, genome GCF_011207455.1 (Thermodesulfobacteriota); 1 of 12 orthologous groups of one pathway present.

- TadD, Flp/Tad pilus assembly pilotin TadD, contains TPR repeats (COG5010): G4V39_RS06190 (WP_166032094.1, 205 aa), G4V39_RS07330 (WP_166032306.1, 708 aa), G4V39_RS09965 (WP_166032792.1, 664 aa), G4V39_RS10255 (WP_166032845.1, 342 aa)
Not found in this genome: CpaA (COG4960), CpaB (COG3745), CpaC (COG4964), CpaE (COG4963), CpaF (COG4962), Flp (COG3847), RcpB (COG6008), TadB (COG4965), TadC (COG2064), TadE (COG4961), TadF (COG6007)

Pathway or system: Flp/Tad pili.
